Organism: Vaccinium macrocarpon
Source: MapMan bin assignment (PLAZA 5.0)

Genes assigned to this bin (1):
- vmacro03507

MapMan bin: Cell cycle organisation > DNA replication > maturation > ribonuclease H2 complex > subunit C
Identifier: 13.2.4.1.3
Parent bin: Cell cycle organisation > DNA replication > maturation > ribonuclease H2 complex
